MapMan bin: RNA processing > RNA modification > tRNA methylation > TRM11-TRM112 tRNA guanosine-methyltransferase complex > component TRM112
Species: Marchantia polymorpha
Database: MapMan bin assignment (PLAZA 5.0)
Identifier: 16.5.7.5.2
Parent bin: RNA processing > RNA modification > tRNA methylation > TRM11-TRM112 tRNA guanosine-methyltransferase complex

Genes assigned to this bin (1):
- Mapoly0008s0078
